AMP biosynthesis via salvage pathway in Rhodophyticola porphyridii

Class: Purine metabolism. Proteins placed by automatic annotation (unreviewed entries).

Sub-pathway: AMP from ADP
Step 1 of 1: adenylate kinase (EC 2.7.4.3). Genes: adk (D9R08_15790, A0A3L9Y2J4), adk (D9R08_15165, A0A3L9YEH6)
  AMP + ATP = 2 ADP [RHEA:12973]

Sub-pathway: AMP from adenine
Step 1 of 1: adenine phosphoribosyltransferase (EC 2.4.2.7). Genes: apt (D9R08_04540, A0A3L9Y9K3)
  AMP + diphosphate = 5-phospho-alpha-D-ribose 1-diphosphate + adenine [RHEA:16609]
